Organism: Oryza sativa Japonica Group
Source: MapMan bin assignment (MapMan store resource 541)

Genes assigned to this bin (8):
- LOC107277085 (secretory carrier-associated membrane protein 4)
- LOC107278716 (secretory carrier-associated membrane protein 4-like)
- LOC4327836 (secretory carrier-associated membrane protein 2-like)
- LOC4333331 (secretory carrier-associated membrane protein 4-like)
- LOC4336849 (secretory carrier-associated membrane protein 6-like)
- LOC4339247 (secretory carrier-associated membrane protein 3-like)
- LOC4343617 (secretory carrier-associated membrane protein 1-like)
- LOC9266378 (secretory carrier-associated membrane protein 5-like)

MapMan bin: Vesicle trafficking > exocytic trafficking > exocytosis regulation > regulatory protein (SCAMP)
Identifier: 22.4.2.2
Parent bin: Vesicle trafficking > exocytic trafficking > exocytosis regulation
